M569_13812 targets
Genlisea aurea, PlantRegMap

Method: promoter scan with the factor's binding motif, no further support

Genes with the motif in their promoter (531):
M569_00024 M569_00152 M569_00280 M569_00281 M569_00284 M569_00289 M569_00297 M569_00303 M569_00305 M569_00316 M569_00356 M569_00359 M569_00373 M569_00390 M569_00435 M569_00451 M569_00486 M569_00492 M569_00493 M569_00519 M569_00592 M569_00594 M569_00661 M569_00707 M569_00763
M569_00801 M569_00802 M569_00815 M569_00835 M569_00919 M569_00976 M569_00989 M569_01020 M569_01033 M569_01106 M569_01115 M569_01136 M569_01174 M569_01180 M569_01203 M569_01244 M569_01310 M569_01315 M569_01324 M569_01357 M569_01387 M569_01416 M569_01458 M569_01503 M569_01545
M569_01608 M569_01624 M569_01680 M569_01694 M569_01761 M569_01805 M569_01812 M569_01817 M569_01834 M569_01849 M569_01870 M569_01882 M569_01926 M569_01931 M569_01971 M569_02031 M569_02076 M569_02090 M569_02125 M569_02149 M569_02154 M569_02169 M569_02179 M569_02205 M569_02209
M569_02228 M569_02237 M569_02240 M569_02270 M569_02308 M569_02345 M569_02347 M569_02353 M569_02396 M569_02464 M569_02478 M569_02497 M569_02558 M569_02577 M569_02618 M569_02672 M569_02674 M569_02683 M569_02685 M569_02696 M569_02707 M569_02733 M569_02797 M569_02823 M569_02896
M569_02900 M569_02908 M569_02929 M569_02930 M569_02947 M569_02950 M569_02953 M569_03042 M569_03088 M569_03189 M569_03250 M569_03258 M569_03273 M569_03288 M569_03311 M569_03319 M569_03324 M569_03443 M569_03492 M569_03493 M569_03507 M569_03579 M569_03626 M569_03627 M569_03679
M569_03692 M569_03696 M569_03739 M569_03741 M569_03749 M569_03763 M569_03833 M569_03980 M569_04069 M569_04108 M569_04153 M569_04182 M569_04185 M569_04188 M569_04210 M569_04251 M569_04434 M569_04525 M569_04533 M569_04541 M569_04565 M569_04576 M569_04588 M569_04591 M569_04599
M569_04647 M569_04652 M569_04666 M569_04723 M569_04830 M569_04868 M569_04877 M569_04880 M569_04883 M569_04976 M569_05002 M569_05011 M569_05038 M569_05081 M569_05132 M569_05158 M569_05220 M569_05221 M569_05222 M569_05246 M569_05248 M569_05255 M569_05260 M569_05313 M569_05314
M569_05317 M569_05321 M569_05389 M569_05393 M569_05395 M569_05464 M569_05514 M569_05547 M569_05596 M569_05637 M569_05646 M569_05675 M569_05701 M569_05705 M569_05727 M569_05735 M569_05752 M569_05759 M569_05790 M569_05842 M569_05846 M569_05883 M569_05895 M569_05951 M569_05952
M569_06020 M569_06069 M569_06075 M569_06077 M569_06141 M569_06180 M569_06181 M569_06199 M569_06200 M569_06201 M569_06202 M569_06242 M569_06248 M569_06250 M569_06366 M569_06383 M569_06407 M569_06408 M569_06421 M569_06503 M569_06535 M569_06559 M569_06618 M569_06626 M569_06642
M569_06657 M569_06710 M569_06711 M569_06716 M569_06828 M569_06930 M569_06983 M569_07120 M569_07149 M569_07196 M569_07241 M569_07272 M569_07393 M569_07447 M569_07485 M569_07487 M569_07506 M569_07517 M569_07522 M569_07532 M569_07558 M569_07564 M569_07666 M569_07710 M569_07854
M569_07878 M569_07881 M569_07945 M569_08072 M569_08135 M569_08141 M569_08152 M569_08202 M569_08211 M569_08252 M569_08324 M569_08362 M569_08382 M569_08509 M569_08541 M569_08616 M569_08617 M569_08618 M569_08630 M569_08638 M569_08653 M569_08680 M569_08690 M569_08778 M569_08823
M569_08826 M569_08828 M569_08856 M569_08890 M569_08949 M569_09098 M569_09137 M569_09142 M569_09170 M569_09250 M569_09311 M569_09317 M569_09331 M569_09415 M569_09435 M569_09477 M569_09504 M569_09521 M569_09535 M569_09564 M569_09686 M569_09687 M569_09738 M569_09740 M569_09778
M569_09814 M569_09824 M569_09835 M569_09869 M569_09871 M569_09899 M569_09902 M569_09903 M569_09941 M569_09947 M569_09949 M569_09953 M569_09975 M569_09977 M569_10001 M569_10009 M569_10024 M569_10062 M569_10089 M569_10277 M569_10324 M569_10350 M569_10362 M569_10395 M569_10415
M569_10418 M569_10472 M569_10581 M569_10612 M569_10613 M569_10614 M569_10656 M569_10660 M569_10698 M569_10735 M569_10772 M569_10824 M569_10831 M569_10850 M569_10855 M569_10856 M569_10903 M569_10941 M569_10967 M569_10968 M569_11020 M569_11021 M569_11111 M569_11146 M569_11147
M569_11149 M569_11170 M569_11171 M569_11228 M569_11251 M569_11276 M569_11315 M569_11317 M569_11359 M569_11435 M569_11483 M569_11488 M569_11580 M569_11582 M569_11593 M569_11626 M569_11671 M569_11693 M569_11731 M569_11750 M569_11769 M569_11797 M569_11800 M569_11806 M569_11863
M569_11897 M569_11927 M569_12017 M569_12068 M569_12086 M569_12177 M569_12236 M569_12243 M569_12269 M569_12271 M569_12339 M569_12416 M569_12452 M569_12462 M569_12472 M569_12497 M569_12523 M569_12529 M569_12537 M569_12549 M569_12593 M569_12601 M569_12620 M569_12641 M569_12662
M569_12829 M569_12862 M569_12888 M569_12924 M569_12934 M569_12984 M569_12987 M569_12988 M569_13013 M569_13043 M569_13045 M569_13090 M569_13182 M569_13185 M569_13252 M569_13338 M569_13448 M569_13466 M569_13473 M569_13475 M569_13489 M569_13597 M569_13619 M569_13620 M569_13652
M569_13683 M569_13684 M569_13691 M569_13721 M569_13754 M569_13796 M569_13801 M569_13812 M569_13859 M569_13880 M569_13939 M569_14067 M569_14106 M569_14116 M569_14194 M569_14206 M569_14247 M569_14315 M569_14369 M569_14370 M569_14420 M569_14476 M569_14495 M569_14519 M569_14520
M569_14671 M569_14704 M569_14721 M569_14736 M569_14746 M569_14776 M569_14810 M569_14820 M569_14827 M569_14833 M569_14838 M569_14887 M569_14903 M569_14928 M569_14970 M569_15117 M569_15213 M569_15296 M569_15310 M569_15357 M569_15410 M569_15453 M569_15479 M569_15486 M569_15508
M569_15537 M569_15549 M569_15623 M569_15685 M569_15698 M569_15725 M569_15752 M569_15798 M569_15832 M569_15842 M569_15859 M569_15876 M569_15926 M569_15942 M569_15984 M569_16006 M569_16049 M569_16219 M569_16240 M569_16368 M569_16428 M569_16532 M569_16570 M569_16578 M569_16611
M569_16656 M569_16753 M569_16758 M569_16759 M569_16771 M569_16772 M569_16823 M569_16869 M569_16896 M569_16914 M569_17073 M569_17078 M569_17079 M569_17107 M569_17140 M569_17147 M569_17230 M569_17269 M569_17307 M569_17316 M569_17319 M569_17320 M569_17378 M569_17397 M569_17431
M569_17488 M569_17489 M569_17523 M569_17634 M569_17700 M569_17701
